AGORA2 Streptococcus gallolyticus subsp gallolyticus ATCC BAA 2069: genome-scale metabolic model of Streptococcus gallolyticus subsp gallolyticus ATCC BAA 2069 (version 2.01)
AGORA2 reconstructs the metabolism of human-associated microbes: drafts from KBase/ModelSEED refined with the DEMETER pipeline (Heinken et al. 2023, PMID 36658342).

The model has 1357 reactions, 1329 metabolites and 1020 genes. Metabolites by compartment: cytosol 1193, extracellular space 136.

Subsystems (reactions, genes):
- Exchange/demand reaction: 150, 123
- Transport, extracellular: 130, 139
- Glycerophospholipid metabolism: 130, 37
- Fatty acid synthesis: 95, 6
- Nucleotide interconversion: 64, 50
- Cell wall biosynthesis: 60, 35
- Glycolysis/gluconeogenesis: 32, 60
- Methionine and cysteine metabolism: 29, 43
- Folate metabolism: 29, 31
- Xenobiotics metabolism: 25, 22
- Arginine and proline metabolism: 24, 27
- Starch and sucrose metabolism: 24, 18
- Valine, leucine, and isoleucine metabolism: 22, 17
- Pyrimidine synthesis: 22, 17
- Peptide metabolism: 18, 3
- NAD metabolism: 18, 20
- Pyruvate metabolism: 17, 30
- Pentose phosphate pathway: 17, 31
- Aminosugar metabolism: 16, 24
- Flavonoid, isoflavonoid, and polyphenol metabolism: 16, 18
- Glycine, serine, alanine, and threonine metabolism: 15, 18
- Tryptophan metabolism: 14, 15
- Pentose and glucuronate interconversions: 14, 19
- Histidine metabolism: 13, 16
- Phenylalanine metabolism: 13, 23
- Fructose and mannose metabolism: 13, 27
- CoA synthesis: 12, 12
- Miscellaneous: 12, 18
- Vitamin B2 metabolism: 12, 17
- Reactions with no subsystem: 12, 11
- Purine catabolism: 11, 15
- Galactose metabolism: 11, 22
- Citric acid cycle: 11, 9
- Purine synthesis: 11, 11
- Thiamine metabolism: 11, 17
- Propanoate metabolism: 10, 19
- Vitamin B6 metabolism: 10, 14
- Ubiquinone and other terpenoid-quinone biosynthesis: 10, 1
- Lysine metabolism: 9, 11
- Pyrimidine catabolism: 9, 12
- Plant polysaccharide degradation: 8, 12
- Urea cycle: 8, 10
- Alanine and aspartate metabolism: 8, 10
- Glutamate metabolism: 8, 13
- Glutathione metabolism: 8, 10
- Bile acid metabolism: 7, 8
- Squalene and cholesterol synthesis: 7, 15
- Beta-alanine metabolism: 6, 10
- Vitamin B12 metabolism: 6, 0
- Sulfur metabolism: 6, 12
- Inositol phosphate metabolism: 6, 6
- Tyrosine metabolism: 5, 17
- Terpenoid backbone biosynthesis: 5, 4
- O-glycan degradation: 5, 3
- Butanoate metabolism: 4, 8
- Nucleotide salvage pathway: 4, 7
- N-glycan degradation: 4, 3
- Tetrahydrobiopterin metabolism: 4, 4
- Cholesterol metabolism: 4, 3
- Glyoxylate and dicarboxylate metabolism: 4, 8
- Nucleotide sugar metabolism: 4, 7
- Vitamin A metabolism: 4, 7
- Unassigned: 4, 8
- Methane metabolism: 3, 4
- Fatty acid oxidation: 3, 6
- Sphingolipid metabolism: 3, 2
- Ascorbate and aldarate metabolism: 3, 5
- Biotin metabolism: 3, 5
- Drug metabolism: 3, 2
- Lipopolysaccharide biosynthesis: 3, 5
- Benzoate degradation: 2, 6
- Zeatin biosynthesis: 2, 2
- Aminobenzoate degradation: 2, 2
- Atrazine degradation: 2, 4
- C5-branched dibasic acid metabolism: 2, 4
- Bile acid synthesis: 2, 5
- Histone phosphorylation: 2, 4
- Limonene and pinene degradation: 2, 2
- ROS detoxification: 2, 3
- Taurine and hypotaurine metabolism: 2, 3
- Carbon fixation pathways in prokaryotes: 1, 1
- Toluene degradation: 1, 1
- Heme synthesis: 1, 1
- Vitamin C metabolism: 1, 1
- Caprolactam degradation: 1, 1
- tRNA Charging: 1, 1
- Geraniol degradation: 1, 2
- Arachidonic acid metabolism: 1, 1
- Biosynthesis of siderophore group nonribosomal peptides: 1, 3
- Primary amine metabolism: 1, 5
- Cyanoamino acid metabolism: 1, 2
- Oxidative phosphorylation: 1, 2
- Lipoate metabolism: 1, 1
- Selenoamino acid metabolism: 1, 3
- Others: 1, 4
- CoA catabolism: 1, 1